One subsystem of EMBL GEMs Halocynthiibacter namhaensis RA2 3, a genome-scale metabolic model of Halocynthiibacter namhaensis RA2 3: 20 reactions and 25 genes.
The model file names no subsystems; reactions are grouped by the subsystem or pathway that their identifiers have in BiGG, VMH, KEGG or MetaCyc, so a group may be only a fragment of its pathway.

1. 3-deoxy-D-arabino-heptulosonate 7-phosphate synthetase, EC 2.5.1.54
   D-Erythrose 4-phosphate + H2O + Phosphoenolpyruvate → 2-Dehydro-3-deoxy-D-arabino-heptonate 7-phosphate + Phosphate  (cytosol)
   Genes: WP_039019754.1

2. 3-dehydroquinate synthase, EC 4.2.3.4
   2-Dehydro-3-deoxy-D-arabino-heptonate 7-phosphate → 3-Dehydroquinate + Phosphate  (cytosol)
   Genes: WP_039018010.1

3. 3-dehydroquinate dehydratase, irreversible, EC 4.2.1.10
   3-Dehydroquinate → 3-Dehydroshikimate + H2O  (cytosol)
   Genes: WP_039018095.1

4. Shikimate dehydrogenase, EC 1.1.1.282
   3-Dehydroshikimate + H+ + NADPH ⇌ NADP+ + Shikimate  (cytosol)
   Genes: WP_039018426.1

5. Shikimate kinase, EC 2.7.1.71
   ATP + Shikimate → ADP + H+ + Shikimate 5-phosphate  (cytosol)
   Genes: WP_052245228.1

6. 3-phosphoshikimate 1-carboxyvinyltransferase, EC 2.5.1.19
   Phosphoenolpyruvate + Shikimate 5-phosphate ⇌ 5-O-(1-Carboxyvinyl)-3-phosphoshikimate + Phosphate  (cytosol)
   Genes: WP_039016885.1

7. Chorismate synthase, EC 4.2.3.5
   5-O-(1-Carboxyvinyl)-3-phosphoshikimate → Chorismate + Phosphate  (cytosol)
   Genes: WP_039018393.1

8. Anthranilate synthase, EC 4.1.3.27
   Chorismate + L-Glutamine → Anthranilate + L-Glutamate + H+ + Pyruvate  (cytosol)
   Genes: WP_039019102.1 and WP_039019104.1

9. Anthranilate phosphoribosyltransferase, EC 2.4.2.18
   Anthranilate + 5-Phospho-alpha-D-ribose 1-diphosphate → Diphosphate + N-(5-Phospho-D-ribosyl)anthranilate  (cytosol)
   Genes: WP_039019105.1

10. Phosphoribosylanthranilate isomerase (irreversible), EC 5.3.1.24
   N-(5-Phospho-D-ribosyl)anthranilate → 1-(2-Carboxyphenylamino)-1-deoxy-D-ribulose 5-phosphate  (cytosol)
   Genes: WP_039016880.1

11. Indole-3-glycerol-phosphate synthase, EC 4.1.1.48
   1-(2-Carboxyphenylamino)-1-deoxy-D-ribulose 5-phosphate + H+ → C'-(3-Indolyl)-glycerol 3-phosphate + CO2 + H2O  (cytosol)
   Genes: WP_039019107.1

12. Tryptophan synthase (indoleglycerol phosphate), EC 4.2.1.20
   C'-(3-Indolyl)-glycerol 3-phosphate + L-Serine → Glyceraldehyde 3-phosphate + H2O + L-Tryptophan  (cytosol)
   Genes: WP_039016879.1 and WP_039017159.1

13. Tryptophan synthase (indoleglycerol phosphate), EC 4.2.1.20
   C'-(3-Indolyl)-glycerol 3-phosphate → Glyceraldehyde 3-phosphate + Indole  (cytosol)
   Genes: WP_039017159.1

14. Tryptophan synthase (indole), EC 4.2.1.20
   Indole + L-Serine → H2O + L-Tryptophan  (cytosol)
   Genes: WP_039016879.1

15. Phenylalanine transaminase, EC 2.6.1.9
   2-Oxoglutarate + L-Phenylalanine ⇌ L-Glutamate + Phenylpyruvate  (cytosol)
   Genes: WP_039016979.1 or WP_039017378.1 or WP_039017836.1 or WP_039018280.1 or WP_039018776.1 or WP_039019100.1 or WP_039019318.1 or WP_039020110.1 or WP_039020232.1

16. Tyrosine transaminase, EC 2.6.1.1, 2.6.1.5, 2.6.1.57
   2-Oxoglutarate + L-Tyrosine ⇌ 3-(4-Hydroxyphenyl)pyruvate + L-Glutamate  (cytosol)
   Genes: WP_039016979.1 or WP_039017378.1 or WP_039017836.1 or WP_039018280.1 or WP_039018776.1 or WP_039019100.1 or WP_039020110.1 or WP_039020232.1

17. Chorismate mutase, EC 5.4.99.5
   Chorismate → Prephenate  (cytosol)
   Genes: WP_039017064.1

18. Prephenate dehydrogenase, EC 1.3.1.12
   NAD+ + Prephenate → 3-(4-Hydroxyphenyl)pyruvate + CO2 + NADH  (cytosol)
   Genes: WP_039016885.1 or WP_039016980.1

19. Prephenate dehydratase, EC 4.2.1.91
   H+ + Prephenate → CO2 + H2O + Phenylpyruvate  (cytosol)
   Genes: WP_039017064.1

20. Indole 3 pyruvate decarboxylase, EC 4.1.1.74
   H+ + Indolepyruvate ⇌ CO2 + Indole 3 acetaldehyde  (cytosol)

Genes: WP_039019105.1, WP_039019102.1, WP_039019104.1, WP_039017064.1, WP_039018393.1, WP_039019754.1, WP_039018010.1, WP_039018095.1, WP_039019107.1, WP_039016979.1, WP_039017378.1, WP_039017836.1, WP_039018280.1, WP_039018776.1, WP_039019100.1, WP_039019318.1, WP_039020110.1, WP_039020232.1, WP_039016885.1, WP_039016980.1, WP_039016880.1, WP_039018426.1, WP_052245228.1, WP_039016879.1, WP_039017159.1

Subsystem: Tyrosine, Tryptophan, and Phenylalanine Metabolism